Pathway: Mycolic acid biosynthesis - Candidatus Rhodoluna planktonica
KEGG pathway rpla00074
Organism: Candidatus Rhodoluna planktonica (Prokaryotes > Bacteria > Actinomycetota > Rhodoluna)
Genes are placed on KEGG's reference pathway by orthology. The organism may not use every step.
Class: Metabolism > Lipid metabolism

Mycolic acids are alpha-alkyl, beta-hydroxy long-chain fatty acids, which are essential components of the cell walls of mycobacteria and related bacteria such as Nocardia and Rhodococcus. The structures of mycolic acids are composed of a meromycolic chain and an alpha-branch. Functional groups and carbon chain lengths vary depending on the genus, species and strain levels of bacteria. Corynebacteria also synthesize mycolic acids, called corynomycolic acids, which are shorter and less modified than mycobacterial mycolic acids. In mycobacteria, the biosynthetic pathway starts with de novo synthesis and elongation of fatty acids by FAS I and FAS II, respectively. FAS II products undergo further elongation, desaturation and modification to produce meromycolic acids, while carboxylation of very-long-chain acyl-CoA further elongated by FAS I yields carboxyacyl-CoA (alpha-branch). Mycolic beta-ketoester formed by condensation of the activated meromycolic chain and the carboxylated acyl chain, upon reduction, leads to the mature mycolate, TMM (trehalose monomycolate). Mycolyltransferase (Ag85) then catalyzes the transfer of a mycolate from TMM to the cell wall arabinogalactan and to other TMMs to form mAGP and TDM (trehalose dimycolate), respectively.

## Reactions
  Acetyl-CoA => Malonyl-CoA. ATP + Acetyl-CoA + HCO3- <=> ADP + Orthophosphate + Malonyl-CoA (R00742, EC 6.4.1.2). Catalysed by acetyl-CoA/propionyl-CoA/long-chain acyl-CoA carboxylase, biotin carboxylase, biotin carboxyl carrier protein: A4Z71_05460.
  Malonyl-CoA + Acyl-carrier protein => Malonyl-[acyl-carrier protein]. Malonyl-CoA + Acyl-carrier protein <=> CoA + Malonyl-[acyl-carrier protein] (R01626, EC 2.3.1.39). Catalysed by [acyl-carrier-protein] S-malonyltransferase: A4Z71_03115.
  Very-long-chain acyl-CoA => Very-long-chain alpha-carboxyacyl-CoA. ATP + Very-long-chain acyl-CoA + HCO3- <=> ADP + Orthophosphate + Very-long-chain alpha-carboxyacyl-CoA (R13256, EC 6.4.1.-). Catalysed by acetyl-CoA/propionyl-CoA/long-chain acyl-CoA carboxylase, biotin carboxylase, biotin carboxyl carrier protein: A4Z71_05460; propionyl-CoA/long-chain acyl-CoA carboxylase carboxyl transferase subunit: A4Z71_05425.
  Apo-[acyl-carrier protein] => Acyl-carrier protein. CoA + Apo-[acyl-carrier protein] <=> Adenosine 3',5'-bisphosphate + Acyl-carrier protein (R01625, EC 2.7.8.7). Catalysed by holo-[acyl-carrier protein] synthase: A4Z71_05785.

## Other genes on the map
  A4Z71_03105: acyl carrier protein [K02078]
